Inorganic Ion Transport and Metabolism in Bartonella rattimassiliensis 15908
Subsystem of EMBL GEMs Bartonella rattimassiliensis 15908, a genome-scale metabolic model of Bartonella rattimassiliensis 15908. It holds 21 reactions and 13 genes.
The model file names no subsystems; reactions are grouped by the subsystem or pathway that their identifiers have in BiGG, VMH, KEGG or MetaCyc, so a group may be only a fragment of its pathway.

1. Calcium / sodium antiporter (1:1)
   Calcium [cytosol] + Sodium [periplasm] <-> Sodium [cytosol] + Calcium [periplasm]

2. Chloride transport out via proton antiport (2:1) (periplasm)
   H+ [cytosol] + 2 Chloride [periplasm] -> 2 Chloride [cytosol] + H+ [periplasm]

3. Cobalt (Co+2) transport out via proton antiport (periplasm)
   Co2+ [cytosol] + H+ [periplasm] -> H+ [cytosol] + Co2+ [periplasm]
   Genes: WP_007347868.1

4. Copper transport in via permease (no H+)
   Cu2+ [periplasm] -> Cu2+ [cytosol]

5. Fe-enterobactin transport via ABC system (periplasm), EC 3.6.3.34
   ATP [cytosol] + H2O [cytosol] + Fe-enterobactin [periplasm] -> ADP [cytosol] + Fe-enterobactin [cytosol] + H+ [cytosol] + Phosphate [cytosol]

6. Fe-enterobactin reduction (Fe(III)-unloading)
   FADH2 + 2 Fe-enterobactin -> 2 Enterochelin + FAD + 2 Fe2+ + 2 H+  (cytosol)

7. Iron (Fe+2) transport out via proton antiport (periplasm)
   Fe2+ [cytosol] + H+ [periplasm] -> H+ [cytosol] + Fe2+ [periplasm]
   Genes: WP_007347868.1

8. Enterochelin transport (secretion periplasm)
   Enterochelin [periplasm] + H+ [periplasm] -> H+ [cytosol] + Enterochelin [extracellular space]
   Genes: WP_007347797.1

9. Magnesium (Mg+2) ABC transporter (ubtake, periplasm), EC 3.6.3.2
   ATP [cytosol] + H2O [cytosol] + Magnesium [periplasm] -> ADP [cytosol] + H+ [cytosol] + Magnesium [cytosol] + Phosphate [cytosol]
   Genes: WP_007347700.1

10. Sodium proton antiporter (H:NA is 2) (periplasm)
   Sodium [cytosol] + 2 H+ [periplasm] -> 2 H+ [cytosol] + Sodium [periplasm]
   Genes: WP_007346899.1

11. Sodium transport out via proton antiport (cytoplasm to periplasm)
   Sodium [cytosol] + H+ [periplasm] -> H+ [cytosol] + Sodium [periplasm]
   Genes: WP_007346346.1 or WP_007346802.1

12. Ammonia reversible transport (periplasm)
   Ammonium [periplasm] <-> Ammonium [cytosol]
   Genes: none (spontaneous)

13. Nickle (Ni+2) transport out via proton antiport (periplasm)
   Nickel [cytosol] + H+ [periplasm] -> H+ [cytosol] + Nickel [periplasm]
   Genes: WP_007347868.1

14. Sulfate transport in via proton symport (periplasm to cytoplasm)
   H+ [periplasm] + Sulfate [periplasm] -> H+ [cytosol] + Sulfate [cytosol]

15. Thiosulfate transport via ABC system (periplasm), EC 3.6.3.25
   ATP [cytosol] + H2O [cytosol] + Thiosulfate [periplasm] -> ADP [cytosol] + H+ [cytosol] + Phosphate [cytosol] + Thiosulfate [cytosol]

16. Potassium transport in via proton symport (periplasm)
   H+ [periplasm] + Potassium [periplasm] -> H+ [cytosol] + Potassium [cytosol]
   Genes: WP_007347124.1 or (WP_007347012.1 and WP_007347124.1)

17. Potassium transport out via proton antiport (periplasm)
   Potassium [cytosol] + H+ [periplasm] -> H+ [cytosol] + Potassium [periplasm]
   Genes: WP_007346346.1 or WP_007346802.1 or WP_007347519.1

18. Manganese (Mn+2) transport out via proton antiport (periplasm)
   Mn2+ [cytosol] + H+ [periplasm] -> H+ [cytosol] + Mn2+ [periplasm]
   Genes: WP_007347868.1

19. Manganese Mn2 transport via ABC system periplasm, EC 3.6.3.35
   ATP [cytosol] + H2O [cytosol] + Mn2+ [periplasm] -> ADP [cytosol] + H+ [cytosol] + Mn2+ [cytosol] + Phosphate [cytosol]
   Genes: WP_007347341.1 and WP_007347342.1 and WP_007347343.1 and WP_007347344.1

20. Zinc (Zn+2) transport out via proton antiport (periplasm)
   Zinc [cytosol] + H+ [periplasm] -> H+ [cytosol] + Zinc [periplasm]
   Genes: WP_007347868.1

21. Zinc transport in via permease (no H+)
   Zinc [periplasm] -> Zinc [cytosol]